EMBL GEMs Acetomicrobium mobile DSM 13181: Arginine and proline metabolism
Organism: Acetomicrobium mobile DSM 13181
24 reactions and 18 genes.
The model file names no subsystems; reactions are grouped by the subsystem or pathway that their identifiers have in BiGG, VMH, KEGG or MetaCyc, so a group may be only a fragment of its pathway.

1. Acetylornithine deacetylase, EC 3.5.1.16
   N2-Acetyl-L-ornithine + H2O → Acetate + Ornithine  (cytosol)
   Genes: WP_014805934.1

2. Ornithine carbamoyltransferase, EC 2.1.3.3
   Carbamoyl phosphate + Ornithine ⇌ L-Citrulline + H+ + Phosphate  (cytosol)
   Genes: WP_014806580.1 or WP_014807195.1

3. Argininosuccinate synthase, EC 6.3.4.5
   L-Aspartate + ATP + L-Citrulline → AMP + N(omega)-(L-Arginino)succinate + H+ + Diphosphate  (cytosol)
   Genes: WP_014807207.1

4. Argininosuccinate lyase, EC 4.3.2.1
   N(omega)-(L-Arginino)succinate ⇌ L-Arginine + Fumarate  (cytosol)
   Genes: WP_014806199.1

5. Arginine decarboxylase, EC 4.1.1.19
   L-Arginine + H+ → Agmatine + CO2  (cytosol)
   Genes: WP_014806575.1

6. Agmatinase, EC 3.5.3.11
   Agmatine + H2O → Putrescine + Urea  (cytosol)
   Genes: WP_014806577.1

7. Spermidine synthase, EC 2.5.1.16
   S-Adenosylmethioninamine + Putrescine → 5-Methylthioadenosine + H+ + Spermidine  (cytosol)
   Genes: WP_014806576.1

8. 5  methylthioadenosine phosphorylase, EC 2.4.2.28
   5-Methylthioadenosine + Phosphate → Adenine + 5-Methylthio-5-deoxy-D-ribose 1-phosphate  (cytosol)

9. 5-methylthioribose-1-phosphate isomerase, EC 5.3.1.23
   5-Methylthio-5-deoxy-D-ribose 1-phosphate ⇌ 5-Methylthio-5-deoxy-D-ribulose 1-phosphate  (cytosol)
   Genes: WP_014806652.1

10. 5-Methylthio-5-deoxy-D-ribulose 1-phosphate dehydratase, EC 4.2.1.109
   5-Methylthio-5-deoxy-D-ribulose 1-phosphate → H2O + 2,3-diketo-5-methylthio-1-phosphopentane  (cytosol)

11. 2 3 diketo 5 methylthio 1 phosphopentane degradation reaction
   3 H2O + 2,3-diketo-5-methylthio-1-phosphopentane → Formate + 6 H+ + Phosphate + 2-keto-4-methylthiobutyrate  (cytosol)

12. 2-keto-4-methylthiobutyrate transamination, EC 2.6.1.5, 2.6.1.57
   L-Glutamate + 2-keto-4-methylthiobutyrate → 2-Oxoglutarate + L-Methionine  (cytosol)
   Genes: WP_014807872.1

13. 4-aminobutyrate transaminase, EC 2.6.1.19
   4-Aminobutanoate + 2-Oxoglutarate → L-Glutamate + Succinic semialdehyde  (cytosol)
   Genes: WP_014806406.1 or WP_014806845.1

14. N-acetylglutamate synthase, EC 2.3.1.1
   Acetyl-CoA + L-Glutamate → N-Acetyl-L-glutamate + Coenzyme A + H+  (cytosol)

15. Acetylglutamate kinase, EC 2.7.2.8
   N-Acetyl-L-glutamate + ATP → N-Acetyl-L-glutamyl 5-phosphate + ADP  (cytosol)
   Genes: WP_014806846.1

16. N-acetyl-g-glutamyl-phosphate reductase, EC 1.2.1.38
   N-Acetyl-L-glutamate 5-semialdehyde + Nicotinamide adenine dinucleotide phosphate + Phosphate ⇌ N-Acetyl-L-glutamyl 5-phosphate + H+ + Nicotinamide adenine dinucleotide phosphate - reduced  (cytosol)
   Genes: WP_014806847.1

17. Acetylornithine transaminase, EC 2.6.1.11
   N2-Acetyl-L-ornithine + 2-Oxoglutarate ⇌ N-Acetyl-L-glutamate 5-semialdehyde + L-Glutamate  (cytosol)
   Genes: WP_014806845.1

18. N-acetylornithine deacetylase
   N-Acetyl-L-glutamate 5-semialdehyde + H2O → Acetate + L-Glutamate 5-semialdehyde  (cytosol)
   Genes: WP_014805934.1

19. L-glutamate 5-semialdehyde dehydratase (spontaneous)
   L-Glutamate 5-semialdehyde → 1-Pyrroline-5-carboxylate + H+ + H2O  (cytosol)
   Genes: none (spontaneous)

20. Pyrroline-5-carboxylate reductase, EC 1.5.1.2
   1-Pyrroline-5-carboxylate + 2 H+ + Nicotinamide adenine dinucleotide phosphate - reduced → Nicotinamide adenine dinucleotide phosphate + L-Proline  (cytosol)
   Genes: WP_014805975.1

21. Pyrroline-5-carboxylate reductase(nadh), EC 1.5.99.8
   1-Pyrroline-5-carboxylate + 2 H+ + Nicotinamide adenine dinucleotide - reduced → Nicotinamide adenine dinucleotide + L-Proline  (cytosol)
   Genes: WP_014805975.1

22. Ornithine cyclodeaminase, EC 4.3.1.12
   Ornithine → Ammonium + L-Proline  (cytosol)
   Genes: WP_014807439.1

23. Adenosylmethionine decarboxylase, EC 4.1.1.50
   S-Adenosyl-L-methionine + H+ → S-Adenosylmethioninamine + CO2  (cytosol)
   Genes: WP_014806578.1

24. Aminopeptidase (pro-gly)
   H2O + L-Prolinylglycine → Glycine + L-Proline  (cytosol)
   Genes: WP_014805929.1

Genes: WP_014806406.1, WP_014806845.1, WP_014806846.1, WP_014805934.1, WP_014806578.1, WP_014806577.1, WP_014806847.1, WP_014805929.1, WP_014806575.1, WP_014806199.1, WP_014807207.1, WP_014806652.1, WP_014806580.1, WP_014807195.1, WP_014807439.1, WP_014805975.1, WP_014806576.1, WP_014807872.1